A KEGG organism pathway
Organism: Aureliella helgolandensis (Prokaryotes > Bacteria > Planctomycetota > Aureliella)
Genes are placed on KEGG's reference pathway by orthology. The organism may not use every step.

## Reactions
- L-Selenocysteine => L-Alanine + Hydrogen selenide. L-Selenocysteine + Reduced acceptor <=> Hydrogen selenide + L-Alanine + Acceptor (R03599, EC 4.4.1.16). Catalysed by cysteine desulfurase / selenocysteine lyase: sufS_1 (Q31a_26100), csd_2 (Q31a_49790).
- L-Seryl-tRNA(Sec) + Selenophosphoric acid => L-Selenocysteinyl-tRNA(Sec). L-Seryl-tRNA(Sec) + Selenophosphoric acid <=> L-Selenocysteinyl-tRNA(Sec) + Orthophosphate (R08219, EC 2.9.1.1). Catalysed by L-seryl-tRNA(Ser) seleniumtransferase: Q31a_32110.
- Selenate => Adenylyl selenate. ATP + Selenate <=> Diphosphate + Adenylyl selenate (R04929, EC 2.7.7.4). Catalysed by bifunctional enzyme CysN/CysC: cysNC (Q31a_05550); sulfate adenylyltransferase subunit 2: cysD (Q31a_05560).
- L-Selenocysteine => L-Selenocystathionine. O-Phosphorylhomoserine + L-Selenocysteine <=> L-Selenocystathionine + Orthophosphate (R04944, EC 2.5.1.48). Catalysed by cystathionine gamma-synthase: metC_2 (Q31a_02090).
- Selenohomocysteine => L-Selenomethionine. Selenohomocysteine + 5-Methyltetrahydropteroyltri-L-glutamate <=> L-Selenomethionine + Tetrahydropteroyltri-L-glutamate (R09365, EC 2.1.1.13). Catalysed by 5-methyltetrahydrofolate--homocysteine methyltransferase: metH (Q31a_58970).
- L-Selenomethionine => Selenomethionyl-tRNA(Met). ATP + L-Selenomethionine + tRNA(Met) <=> AMP + Diphosphate + Selenomethionyl-tRNA(Met) (R04773, EC 6.1.1.10). Catalysed by methionyl-tRNA synthetase: metG (Q31a_55470).
- L-Selenocysteine => L-Selenocystathionine. O-Succinyl-L-homoserine + L-Selenocysteine <=> L-Selenocystathionine + Succinate (R04946, EC 2.5.1.48). Catalysed by cystathionine gamma-synthase: metC_2.
- Selenite => Hydrogen selenide. Hydrogen selenide + 3 NADP+ + 3 H2O <=> Selenite + 3 NADPH + 5 H+ (R03596, EC 1.8.1.9). Catalysed by thioredoxin reductase (NADPH): trxB (Q31a_22230).
- Methylselenic acid => Methaneselenol. 2 NADPH + 2 H+ + Methylselenic acid <=> 2 NADP+ + 2 H2O + Methaneselenol (R09372, EC 1.8.1.9). Catalysed by thioredoxin reductase (NADPH): trxB.

Name of this pathway: Selenocompound metabolism - Aureliella helgolandensis
KEGG pathway ahel00450
Class: Metabolism > Metabolism of other amino acids
